Pathway: alpha-Linolenic acid metabolism - Staphylococcus xylosus SMQ-121
KEGG pathway sxl00592
Organism: Staphylococcus xylosus SMQ-121 (Prokaryotes > Bacteria > Bacilli > Staphylococcus)
Derived from the reference map by orthology, which does not show that the pathway is active here.
Class: Metabolism > Lipid metabolism

Reactions:
* 3-Oxo-OPC8-CoA => OPC6-CoA. OPC6-CoA + Acetyl-CoA <=> CoA + 3-Oxo-OPC8-CoA (R07891, EC 2.3.1.16). Catalysed by acetyl-CoA acyltransferase: SXYLSMQ121_2477.
* 3-Oxo-OPC6-CoA => OPC4-CoA. OPC4-CoA + Acetyl-CoA <=> CoA + 3-Oxo-OPC6-CoA (R07895, EC 2.3.1.16). Catalysed by acetyl-CoA acyltransferase: SXYLSMQ121_2477.
* 3-Oxo-OPC4-CoA => (+)-7-Isojasmonic acid CoA. (+)-7-Isojasmonic acid CoA + Acetyl-CoA <=> CoA + 3-Oxo-OPC4-CoA (R07899, EC 2.3.1.16). Catalysed by acetyl-CoA acyltransferase: SXYLSMQ121_2477.
